A KEGG organism pathway
Organism: Costertonia aggregata (Prokaryotes > Bacteria > Bacteroidota > Costertonia)
Derived from the reference map by orthology, which does not show that the pathway is active here.

## Interactions and regulation (reference wiring, genes placed by orthology)
* Orthophosphate is linked to HYG79_00235 [phoR]/HYG79_10175 [phoR] (relation type not given).
* HYG79_00235 [phoR]/HYG79_10175 [phoR] activates HYG79_10170 [phoB1] by phosphorylation.
* HYG79_10170 [phoB1] induces expression of HYG79_01610 [phoD].
* Hydrogen is linked to the complex of HYG79_01405 [hupU] + HYG79_01400 [hupV] (relation type not given).

## Genes
* HYG79_00235: HAMP domain-containing histidine kinase [K07636; EC 2.7.13.3]
* HYG79_10175: sensor histidine kinase [K07636; EC 2.7.13.3]
* HYG79_10170: response regulator transcription factor [K07658]
* HYG79_01610: alkaline phosphatase family protein [K01113; EC 3.1.3.1]
* HYG79_01775: trypsin-like peptidase domain-containing protein [K04771; EC 3.4.21.107]
* HYG79_00410: trypsin-like peptidase domain-containing protein [K04771; EC 3.4.21.107]
* HYG79_07615: Do family serine endopeptidase [K04771; EC 3.4.21.107]
* HYG79_05350: efflux RND transporter periplasmic adaptor subunit [K07798]
* HYG79_05295: efflux RND transporter permease subunit [K07787]
* HYG79_13500: COX15/CtaA family protein [K02259; EC 1.17.99.9]
* dnaA (HYG79_00375): chromosomal replication initiator protein DnaA [K02313]
* HYG79_15300: M15 family metallopeptidase [K08641; EC 3.4.13.22]
* HYG79_01555: endonuclease/exonuclease/phosphatase family protein [K18353]
* HYG79_09920: HAMP domain-containing histidine kinase [K13532; EC 2.7.13.3]
* HYG79_03305: response regulator transcription factor [K07689]
* HYG79_13135: P-II family nitrogen regulator [K04751]
* HYG79_13030: glutamine synthetase beta-grasp domain-containing protein [K01915; EC 6.3.1.2]
* HYG79_13035: glutamine synthetase III [K01915; EC 6.3.1.2]
* HYG79_06175: sigma-54-dependent Fis family transcriptional regulator [K07713]
* HYG79_09865: sigma-54-dependent Fis family transcriptional regulator [K07713]
* HYG79_15240: acetyl-CoA C-acyltransferase [K00626; EC 2.3.1.9]
* rpoN (HYG79_04350): RNA polymerase factor sigma-54 [K03092]
* HYG79_01405: hydrogenase [K23548; EC 1.12.99.6]
* HYG79_01400: nickel-dependent hydrogenase large subunit [K23549; EC 1.12.99.6]
* HYG79_06455: cytochrome c family protein [K08738]
* ccoN (HYG79_11625): cytochrome-c oxidase, cbb3-type subunit I [K15862; EC 7.1.1.9]
* HYG79_11620: CcoQ/FixQ family Cbb3-type cytochrome c oxidase assembly chaperone [K00407]
* HYG79_11615: c-type cytochrome [K00406]
* HYG79_10910: TolC family protein [K12340]
* HYG79_03935: TolC family protein [K12340]
* HYG79_07015: TolC family protein [K12340]
* HYG79_10205: TolC family protein [K12340]
* HYG79_15600: polysaccharide biosynthesis/export family protein [K01991]
* HYG79_04150: polysaccharide biosynthesis/export family protein [K01991]
* HYG79_00380: low molecular weight phosphotyrosine protein phosphatase [K25307; EC 3.1.3.48]
* HYG79_04145: polysaccharide biosynthesis tyrosine autokinase [K16692; EC 2.7.10.3]
* HYG79_15605: polysaccharide biosynthesis tyrosine autokinase [K16692; EC 2.7.10.3]
* HYG79_01630: glycoside hydrolase family 5 protein [K01179; EC 3.2.1.4]
* HYG79_12455: FecR domain-containing protein [K07165]

This pathway is Two-component system - Costertonia aggregata.
KEGG pathway cagg02020
Class: Environmental Information Processing > Signal transduction
